RNA biosynthesis > RNA polymerase II-dependent transcription > transcription termination > R-loop removal > R-loop reader protein (ALBA1/2)
Salvia bowleyana, MapMan bin assignment (PLAZA 5.0)

Identifier: 15.3.6.2.1
Parent bin: RNA biosynthesis > RNA polymerase II-dependent transcription > transcription termination > R-loop removal

Genes assigned to this bin (3):
- SalBow2G0655
- SalBow2G1681
- SalBow1G3588
